NAD(+) biosynthesis in Poritiphilus flavus

Class: Cofactor biosynthesis. Proteins placed by automatic annotation (unreviewed entries).

Sub-pathway: quinolinate from L-kynurenine
Step 1 of 3: kynurenine 3-monooxygenase (EC 1.14.13.9). Genes: kmo (GTQ38_19140, A0A6L9EH93)
  L-kynurenine + NADPH + O2 + H(+) = 3-hydroxy-L-kynurenine + NADP(+) + H2O [RHEA:20545]
Step 2 of 3: kynureninase (EC 3.7.1.3). Genes: kynU (GTQ38_19110, A0A6L9EI16)
  L-kynurenine + H2O = anthranilate + L-alanine + H(+) [RHEA:16813]
  3-hydroxy-L-kynurenine + H2O = 3-hydroxyanthranilate + L-alanine + H(+) [RHEA:25143]
Step 3 of 3: 3-hydroxyanthranilate 3,4-dioxygenase (EC 1.13.11.6). Genes: nbaC (GTQ38_10890, A0A6L9EDT0)
  3-hydroxyanthranilate + O2 = (2Z,4Z)-2-amino-3-carboxymuconate 6-semialdehyde [RHEA:17953]

Sub-pathway: nicotinate D-ribonucleotide from quinolinate
Step 1 of 1: nicotinate-nucleotide diphosphorylase (carboxylating) (EC 2.4.2.19). Genes: nadC (GTQ38_06895, A0A6L9EAQ1)
  nicotinate beta-D-ribonucleotide + CO2 + diphosphate = quinolinate + 5-phospho-alpha-D-ribose 1-diphosphate + 2 H(+) [RHEA:12733]

Sub-pathway: deamido-NAD(+) from nicotinate D-ribonucleotide
Step 1 of 1: nicotinate-nucleotide adenylyltransferase (EC 2.7.7.18). Genes: nadD (GTQ38_02270, A0A6L9E877)
  nicotinate beta-D-ribonucleotide + ATP + H(+) = deamido-NAD(+) + diphosphate [RHEA:22860]

Sub-pathway: NAD(+) from deamido-NAD(+) (ammonia route)
Step 1 of 1: NAD(+) synthase (EC 6.3.1.5). Genes: nadE (GTQ38_18465, A0A6L9EH67)
  deamido-NAD(+) + NH4(+) + ATP = AMP + diphosphate + NAD(+) + H(+) [RHEA:21188]
